AGORA2 Erwinia rhapontici BIGb0435: Alanine and aspartate metabolism
Organism: Erwinia rhapontici BIGb0435
9 reactions and 18 genes.

1. Alanine glyoxylate aminotransferase (irreversible) (AGTi), EC 2.6.1.44
   L-alanine + glyoxylate => Glycine + Pyruvate  (cytosol)
   Genes: Erwinia_rhapontici_BIGb0435__.RAST.CDS.4077 and Erwinia_rhapontici_BIGb0435__.RAST.CDS.4077

2. Alanine Racemase (ALAR), EC 5.1.1.1
   L-alanine <=> D-alanine  (cytosol)
   Genes: Erwinia_rhapontici_BIGb0435__.RAST.CDS.1064

3. D-alanine--D-alanine ligase (EC 6.3.2.4) (ALAALA)
   2 D-alanine + ATP => ADP + D-Alanyl-D-alanine + proton + hydrogenphosphate  (cytosol)

4. D-Amino acid dehydrogenase (DAAD), EC 1.4.99.1
   D-alanine + Flavin adenine dinucleotide oxidized + Water => Flavin adenine dinucleotide reduced + Ammonium + Pyruvate  (cytosol)
   Genes: Erwinia_rhapontici_BIGb0435__.RAST.CDS.1063 or Erwinia_rhapontici_BIGb0435__.RAST.CDS.2766 or Erwinia_rhapontici_BIGb0435__.RAST.CDS.2209

5. Argininosuccinate Synthase (ARGSS), EC 6.3.4.5
   L-aspartate + ATP + L-citrulline => AMP + N(omega)-(L-Arginino)succinate + proton + Diphosphate  (cytosol)
   Genes: Erwinia_rhapontici_BIGb0435__.RAST.CDS.4211

6. Argininosuccinate Lyase (ARGSL), EC 4.3.2.1
   N(omega)-(L-Arginino)succinate <=> L-arginine + Fumarate  (cytosol)
   Genes: Erwinia_rhapontici_BIGb0435__.RAST.CDS.4210

7. Asparagine Synthase (Glutamine-Hydrolysing) (ASNS1), EC 6.3.5.4
   L-aspartate + ATP + L-glutamine + Water => AMP + L-asparagine + L-glutamate + proton + Diphosphate  (cytosol)
   Genes: Erwinia_rhapontici_BIGb0435__.RAST.CDS.3434

8. Aspartate Transaminase (ASPTA), EC 2.6.1.1
   2-Oxoglutarate + L-aspartate <=> L-glutamate + Oxaloacetate  (cytosol)
   Genes: Erwinia_rhapontici_BIGb0435__.RAST.CDS.2161 or Erwinia_rhapontici_BIGb0435__.RAST.CDS.4236 or Erwinia_rhapontici_BIGb0435__.RAST.CDS.115 or Erwinia_rhapontici_BIGb0435__.RAST.CDS.2346 or Erwinia_rhapontici_BIGb0435__.RAST.CDS.4407 or Erwinia_rhapontici_BIGb0435__.RAST.CDS.2489 or Erwinia_rhapontici_BIGb0435__.RAST.CDS.489 or Erwinia_rhapontici_BIGb0435__.RAST.CDS.1175 or Erwinia_rhapontici_BIGb0435__.RAST.CDS.744

9. L-aspartase (ASPT), EC 4.3.1.1
   L-aspartate => Fumarate + Ammonium  (cytosol)
   Genes: Erwinia_rhapontici_BIGb0435__.RAST.CDS.1810

Genes: Erwinia_rhapontici_BIGb0435__.RAST.CDS.4077, Erwinia_rhapontici_BIGb0435__.RAST.CDS.1064, Erwinia_rhapontici_BIGb0435__.RAST.CDS.4210, Erwinia_rhapontici_BIGb0435__.RAST.CDS.4211, Erwinia_rhapontici_BIGb0435__.RAST.CDS.3434, Erwinia_rhapontici_BIGb0435__.RAST.CDS.1810, Erwinia_rhapontici_BIGb0435__.RAST.CDS.2161, Erwinia_rhapontici_BIGb0435__.RAST.CDS.4236, Erwinia_rhapontici_BIGb0435__.RAST.CDS.115, Erwinia_rhapontici_BIGb0435__.RAST.CDS.2346, Erwinia_rhapontici_BIGb0435__.RAST.CDS.4407, Erwinia_rhapontici_BIGb0435__.RAST.CDS.2489, Erwinia_rhapontici_BIGb0435__.RAST.CDS.489, Erwinia_rhapontici_BIGb0435__.RAST.CDS.1175, Erwinia_rhapontici_BIGb0435__.RAST.CDS.744, Erwinia_rhapontici_BIGb0435__.RAST.CDS.1063, Erwinia_rhapontici_BIGb0435__.RAST.CDS.2766, Erwinia_rhapontici_BIGb0435__.RAST.CDS.2209